Organism: Pan troglodytes

Ligands in cell-cell communication lists:
- CDH2: listed by ConnectomeDB2025; inferred from the human pair; PMID 30262652

Receptor: ASTN1